Organism: Metapseudomonas resinovorans NBRC 106553. Proteins placed by automatic annotation (unreviewed entries).

Sub-pathway: protoheme from protoporphyrin-IX
Step 1 of 1: protoporphyrin ferrochelatase (EC 4.98.1.1); coproporphyrin ferrochelatase (EC 4.99.1.9). Genes: hemH (PCA10_48150, S6AIR9)
  heme b + 2 H(+) = protoporphyrin IX + Fe(2+) [RHEA:22584]
  Fe-coproporphyrin III + 2 H(+) = coproporphyrin III + Fe(2+) [RHEA:49572]

Not placed at a step:
Other members. Genes: hemY (PCA10_54730, S6APW7)

Pathway: protoheme biosynthesis (porphyrin-containing compound metabolism) in Metapseudomonas resinovorans NBRC 106553.
